[NiFe] hydrogenase maturation in Saccharomonospora marina XMU15

Class: Protein modification. Proteins placed by automatic annotation (unreviewed entries).

Member. Genes: SacmaDRAFT_1128 (H5WWC9)
  C-terminal L-cysteinyl-[HypE protein] + carbamoyl phosphate + ATP + H2O = C-terminal S-carboxamide-L-cysteinyl-[HypE protein] + AMP + phosphate + diphosphate + H(+) [RHEA:55636]
